Organism: Mycobacterium gordonae. Proteins placed by automatic annotation (unreviewed entries).

Sub-pathway: cob(II)yrinate a,c-diamide from precorrin-2 (aerobic route)
Step 9 of 10: hydrogenobyrinic acid a,c-diamide synthase (glutamine-hydrolyzing) (EC 6.3.5.9). Genes: cobB (AWC08_12590, A0A1A6BPD8)
  hydrogenobyrinate + 2 L-glutamine + 2 ATP + 2 H2O = hydrogenobyrinate a,c-diamide + 2 L-glutamate + 2 ADP + 2 phosphate + 2 H(+) [RHEA:12544]

Sub-pathway: adenosylcobalamin from cob(II)yrinate a,c-diamide
Step 2 of 7: corrinoid adenosyltransferase (EC 2.5.1.17). Genes: AWC08_23485 (A0A1A6BAL1)
  2 cob(II)alamin + reduced [electron-transfer flavoprotein] + 2 ATP = 2 adenosylcob(III)alamin + 2 triphosphate + oxidized [electron-transfer flavoprotein] + 3 H(+) [RHEA:28671]
  2 cob(II)yrinate a,c diamide + reduced [electron-transfer flavoprotein] + 2 ATP = 2 adenosylcob(III)yrinate a,c-diamide + 2 triphosphate + oxidized [electron-transfer flavoprotein] + 3 H(+) [RHEA:11528]
Step 5 of 7: adenosylcobinamide-phosphate guanylyltransferase (EC 2.7.7.62); adenosylcobinamide kinase (EC 2.7.1.156). Genes: AWC08_14855 (A0A1X1X9Y2)
  adenosylcob(III)inamide phosphate + GTP + H(+) = adenosylcob(III)inamide-GDP + diphosphate [RHEA:22712]
  adenosylcob(III)inamide + GTP = adenosylcob(III)inamide phosphate + GDP + H(+) [RHEA:15765]
  adenosylcob(III)inamide + ATP = adenosylcob(III)inamide phosphate + ADP + H(+) [RHEA:15769]
Step 7 of 7: adenosylcobinamide-GDP ribazoletransferase (EC 2.7.8.26). Genes: cobS (AWC08_14845, A0A1X1XAJ1)
  alpha-ribazole + adenosylcob(III)inamide-GDP = adenosylcob(III)alamin + GMP + H(+) [RHEA:16049]
  alpha-ribazole 5'-phosphate + adenosylcob(III)inamide-GDP = adenosylcob(III)alamin 5'-phosphate + GMP + H(+) [RHEA:23560]

Not placed at a step:
Other members. Genes: cobQ (AWC08_26285, A0A1A6B9E7), cobD (AWC08_14585, A0A1A6BHZ3), AWC08_18470 (A0A1X1X372), AWC08_18465 (A0A1X1X376), AWC08_18475 (A0A1X1X3I0), AWC08_18460 (A0A1X1X3N5), AWC08_18455 (A0A1X1X3T0)

Pathway: adenosylcobalamin biosynthesis (cofactor biosynthesis) in Mycobacterium gordonae.
